Reactions with no subsystem in unclassified Fusobacterium (metagenomic species pangenome msp_1044) (part 2 of 2)
Subsystem of Gut microbiome atlas model msp_1044, a genome-scale metabolic model of unclassified Fusobacterium (metagenomic species pangenome msp_1044). It holds 414 reactions.

reaction | equation | compartment | EC | gene rule | PMID
rxn03102: 1-(1-Alkenyl)-sn-glycero-3-phosphocholine acylhydrolase | H2O + 1-Alkenylglycerophosphocholine → H+ + Glycerophosphocholine + Alkenate | cytosol | 3.1.1.5 | - | -
rxn03264: ATP:L-methione S-adenosyltransferase | H2O + ATP + Selenomethionine ⇌ Phosphate + PPi + Se-Adenosylselenomethionine | cytosol | 2.5.1.6 | - | -
rxn03282 | NAD + 5beta-Cholestane-3alpha,7alpha,26-triol ⇌ NADH + H+ + 3alpha,7alpha-Dihydroxy-5beta-cholestan-26-al | cytosol | 1.1.1.1 | - | -
rxn03409: Undecaprenyl-diphospho-N-acetylmuramoyl-(N-acetylglucosamine)- | ATP + NH3 + Undecaprenyl-diphospho-N-acetylmuramoyl--N-acetylglucosamine-L-ala-D-glu-meso-2-6-diaminopimeloyl-D-ala-D-ala → ADP + Phosphate + H+ + Undecaprenyl-diphospho-N-acetylmuramoyl-(N-acetylglucosamine)-L-alanyl-D-glutaminyl-meso-2,6-diaminopimeloyl-D-alanyl-D-alanine | cytosol | 6.3.1.2 | - | -
rxn03462: Gal-beta1->3GalNAc-beta1->4Gal-beta1->4Glc-beta1->1'Cer | H2O + GA1 → Galactose + GA2 | cytosol | 3.2.1.23 | - | -
rxn03548 | trans-3-Chloro-2-propene-1-ol → 2 H+ + 3-Chloroallyl aldehyde | cytosol | 1.1.1.1 | - | -
rxn03549 | cis-3-Chloro-2-propene-1-ol → 2 H+ + 3-Chloroallyl aldehyde | cytosol | 1.1.1.1 | - | -
rxn03891: trans-hexaprenyltranstransferase | Isopentenyldiphosphate + all-trans-Hexaprenyl diphosphate → PPi + all-trans-Heptaprenyl diphosphate | cytosol | 2.5.1.30 | - | -
rxn03964: (R)-2-Hydroxyacid:NADP+ oxidoreductase | NADP + (S)-3-Sulfolactate ⇌ NADPH + H+ + 3-Sulfopyruvate | cytosol | 1.1.1.272 | - | -
rxn04137: L-serine:NADP+ 3-oxidoreductase | NADPH + H+ + 2-Aminomalonate semialdehyde → NADP + L-Serine | cytosol | 1.1.1.276 | - | -
rxn10111: Phosphatidylserine syntase (Ecoli) | L-Serine + CDP-diacylglycerol → CMP + phosphatidylserine (Ecoli) | cytosol | 2.7.8.8 | - | -
rxn10110: Phosphatidylserine decarboxylase (Ecoli) | H+ + phosphatidylserine (Ecoli) → CO2 + Phosphatidylethanolamine (Ecoli) | cytosol | 4.1.1.65 | - | -
rxn04676: D-xylulose-5-phosphate:thiamin diphosphate | TPP + D-Xylulose5-phosphate ⇌ Glyceraldehyde3-phosphate + 2-(1,2-Dihydroxyethyl)-TPP | cytosol | 2.2.1.1, 2.2.1.3 | - | -
rxn04678: D-Sedoheptulose-7-phosphate:thiamin diphosphate | TPP + Sedoheptulose7-phosphate ⇌ ribose-5-phosphate + 2-(1,2-Dihydroxyethyl)-TPP | cytosol | 2.2.1.1 | - | -
rxn04960: CoA:NADP+ oxidoreductase | NADPH + H+ + CoA-disulfide → NADP + 2 CoA | cytosol | 1.8.1.14 | - | -
rxn05030: di-trans,poly-cis-decaprenyl-diphosphate:isopentenyl-diphosphate | Isopentenyldiphosphate + all trans Decaprenyl diphosphate → PPi + Bactoprenyl diphosphate | cytosol | 2.5.1.31 | - | -
rxn08958: murein polymerizing transglycosylase 2 (three linked units) | Undecaprenyl-diphospho-N-acetylmuramoyl--N-acetylglucosamine-L-ala-D-glu-meso-2-6-diaminopimeloyl-D-ala-D-ala + two linked disacharide pentapeptide murein units (uncrosslinked, middle of chain) ⇌ Bactoprenyl diphosphate + three linked disacharide pentapeptide murein units (uncrosslinked, middle of chain) | cytosol | - | - | -
rxn08889: murein crosslinking transpeptidase 1A:(A2pm->D-ala) (periplasm) | three linked disacharide pentapeptide murein units (uncrosslinked, middle of chain) ⇌ 2 D-Alanine + three disacharide linked murein units (pentapeptide crosslinked tetrapeptide (A2pm->D-ala) tetrapeptide corsslinked tetrapeptide (A2pm->D-ala)) (middle of chain) | cytosol | - | - | -
rxn08890: murein D,D-carboxypeptidase (murein5px4p) (periplasm) | H2O + two disacharide linked murein units, pentapeptide crosslinked tetrapeptide (A2pm->D-ala) (middle of chain) ⇌ D-Alanine + two disacharide linked murein units, tetrapeptide corsslinked tetrapeptide (A2pm->D-ala) (middle of chain) | cytosol | 3.4.16.4 | - | -
rxn08891: murein D,D-carboxypeptidase (murein5px4px4p) (periplasm) | H2O + three disacharide linked murein units (pentapeptide crosslinked tetrapeptide (A2pm->D-ala) tetrapeptide corsslinked tetrapeptide (A2pm->D-ala)) (middle of chain) ⇌ D-Alanine + three disacharide linked murein units (tetrapeptide crosslinked tetrapeptide (A2pm->D-ala) & tetrapeptide corsslinked tetrapeptide (A2pm->D-ala)) (middle of chain) | cytosol | 3.4.16.4 | - | -
rxn08892: murein D,D-carboxypeptidase (murein5p5p) (periplasm) | H2O + two linked disacharide pentapeptide murein units (uncrosslinked, middle of chain) ⇌ D-Alanine + two linked disacharide pentapeptide and tetrapeptide murein units (uncrosslinked, middle of chain) | cytosol | 3.4.16.4 | - | -
rxn08893: murein D,D-carboxypeptidase (murein5p4p) (periplasm) | H2O + two linked disacharide pentapeptide and tetrapeptide murein units (uncrosslinked, middle of chain) ⇌ D-Alanine + two linked disacharide tetrapeptide murein units (uncrosslinked, middle of chain) | cytosol | 3.4.16.4 | - | -
rxn08894: murein D,D-carboxypeptidase (murein5p3p) (periplasm) | H2O + two linked disacharide pentapeptide and tripeptide murein units (uncrosslinked, middle of chain) ⇌ D-Alanine + two linked disacharide tetrapeptide and tripeptide murein units (uncrosslinked, middle of chain) | cytosol | 3.4.16.4 | - | -
rxn08929: murein L,D-carboxypeptidase (murein4p3p) (periplasm) | H2O + two linked disacharide tetrapeptide and tripeptide murein units (uncrosslinked, middle of chain) ⇌ D-Alanine + two linked disacharide tripeptide murein units (uncrosslinked, middle of chain) | cytosol | 3.4.17.13 | - | -
rxn08897: murein D,D-endopeptidase (murein5px4p) (periplasm) | H2O + two disacharide linked murein units, pentapeptide crosslinked tetrapeptide (A2pm->D-ala) (middle of chain) ⇌ two linked disacharide pentapeptide and tetrapeptide murein units (uncrosslinked, middle of chain) | cytosol | - | - | -
rxn05050: 5'-ribonucleotide phosphohydrolase | H2O + 5'-Ribonucleotide → Phosphate + H+ + Ribonucleoside | cytosol | 3.1.3.5 | - | -
rxn05247: FACOAL140(ISO) | ATP + CoA + H+ + fa1 → PPi + AMP + fa1coa | cytosol | 6.2.1.3 | - | -
rxn05248: FACOAL150(anteiso) | ATP + CoA + H+ + fa4 → PPi + AMP + fa4coa | cytosol | 6.2.1.3 | - | -
rxn05249: FACOAL150(ISO) | ATP + CoA + H+ + fa3 → PPi + AMP + fa3coa | cytosol | 6.2.1.3 | - | -
rxn05250: FACOAL160(ISO) | ATP + CoA + H+ + fa6 → PPi + AMP + fa6coa | cytosol | 6.2.1.3 | - | -
rxn05251: FACOAL170(anteiso) | ATP + CoA + H+ + fa12 → PPi + AMP + fa12coa | cytosol | 6.2.1.3 | - | -
rxn05252: FACOAL170(ISO) | ATP + CoA + H+ + fa11 → PPi + AMP + fa11coa | cytosol | 6.2.1.3 | - | -
rxn05762: Chloride:hydrogen-peroxide oxidoreductase | H2O2 + 2 Cl- + 2 RH ⇌ 2 H2O + 2 RCl | cytosol | 1.11.1.10 | - | -
rxn13963: chloride:hydrogen-peroxide oxidoreductase | H2O2 + Cl- + RH ⇌ 2 H2O + RCl | cytosol | 1.11.1.10 | - | -
rxn05854: Acyl phosphate phosphohydrolase | H2O + Acyl phosphate → Phosphate + Carboxylic acid + 2 H+ | cytosol | 3.6.1.7 | - | -
rxn05872: Secondary_alcohol:NAD+ oxidoreductase | NADH + H+ + Ketone → NAD + Secondary alcohol | cytosol | 1.1.1.1 | - | -
rxn05874: Orthophosphoric-monoester phosphohydrolase (alkaline optimum) | H2O + Phosphate monoester → Phosphate + Alcohol + H+ | cytosol | 3.1.3.1, 3.1.3.2 | - | -
rxn05927: Dethiobiotin:sulfur sulfurtransferase | 2 S-Adenosyl-L-methionine + S + Dethiobiotin → 2 L-Methionine + BIOT + 2 5'-Deoxyadenosine | cytosol | 2.8.1.6 | - | -
rxn06768: Formate acetyltransferase-glycine | S-Adenosyl-L-methionine + Dihydroflavodoxin + [Formate C-acetyltransferase]-glycine ⇌ L-Methionine + 5'-Deoxyadenosine + Flavodoxin semiquinone + [Formate C-acetyltransferase]-glycin-2-yl radical | cytosol | 1.97.1.4 | - | -
rxn07439: L-methionine:thioredoxin-disulfide S-oxidoreductase [L-methionine | H2O + L-Methionine + trdox ⇌ trdrd + L-Methionine (R)-S-oxide | cytosol | 1.8.4.14 | - | -
rxn06641: 2'-Deoxyribonucleoside diphosphate:oxidized-thioredoxin | trdrd + Ribonucleoside diphosphate → H2O + 2'-Deoxyribonucleoside diphosphate + trdox | cytosol | 1.17.4.1 | - | -
rxn06648: 2'-Deoxyribonucleoside triphosphate:oxydized-thioredoxin | Ribonucleoside triphosphate + trdrd → H2O + 2'-Deoxyribonucleoside triphosphate + trdox | cytosol | 1.17.4.2 | - | -
rxn05962: 2-Lysophosphatidylcholine acylhydrolase | 2 H2O + Lecithin → 2 Carboxylic acid + 2 H+ + Glycerophosphocholine | cytosol | 3.1.1.5 | - | -
rxn05979: (S)-2-Hydroxy-acid:oxygen 2-oxidoreductase | O2 + (S)-2-Hydroxyacid → H2O2 + 2-Oxo acid | cytosol | 1.1.3.15 | - | -
rxn05778 | NADH + NH3 + 2-Oxo acid → H2O + NAD + alpha-Amino acid | cytosol | 1.4.1.1, 1.4.1.2, 1.4.1.3, 1.4.1.4, 1.4.1.5, 1.4.1.7, 1.4.1.8, 1.4.1.9, 1.4.1.10, 1.4.1.12, 1.4.1.15, 1.4.1.19, 1.4.1.20 | - | -
rxn05779 | NADPH + NH3 + 2-Oxo acid → H2O + NADP + alpha-Amino acid | cytosol | 1.4.1.1, 1.4.1.2, 1.4.1.3, 1.4.1.4, 1.4.1.5, 1.4.1.7, 1.4.1.8, 1.4.1.9, 1.4.1.10, 1.4.1.12, 1.4.1.15, 1.4.1.19, 1.4.1.20 | - | -
rxn05994: acyl-[acyl-carrier-protein]:NAD+ oxidoreductase | NADH + H+ + trans-2,3-Dehydroacyl-[acyl-carrier protein] → NAD + Acyl-[acyl-carrier protein] | cytosol | 1.3.1.9 | - | -
rxn06108: NADH:ubiquinone oxidoreductase | NADH + H+ + Q → NAD + QH2 | cytosol | 1.6.5.3 | - | -
rxn06181: ATP:[protein]-L-tyrosine O-phosphotransferase (receptor-type) | ATP + Protein tyrosine → ADP + Protein tyrosine phosphate | cytosol | 2.7.10.1, 2.7.10.2, 2.7.12.1, 2.7.12.2 | - | -
rxn06285 | S-Adenosyl-L-methionine + DNA adenine → S-Adenosyl-homocysteine + H+ + DNA 6-methylaminopurine | cytosol | 2.1.1.72 | - | -
rxn06298: tRNA-uridine uracilmutase | tRNA uridine → tRNA pseudouridine | cytosol | 5.4.99.12 | - | -
rxn06328: alpha-L-fucoside fucohydrolase | H2O + alpha-L-Fucoside → Alcohol + L-Fucose | cytosol | 3.2.1.51 | - | -
rxn06347: (3R)-3-Hydroxyacyl-CoA hydro-lyase | (R)-3-Hydroxyacyl-CoA ⇌ H2O + cis-2,3-Dehydroacyl-CoA | cytosol | 4.2.1.17 | - | -
rxn06459: 5,10-Methylenetetrahydrofolate:tRNA-UpsiC | 5-10-Methylenetetrahydrofolate + FADH2 + tRNA UpsiC → FAD + Tetrahydrofolate + tRNA TpsiC | cytosol | 2.1.1.74 | - | -
rxn06485: tRNA-guanine:queuine tRNA-ribosyltransferase | Base Q + tRNA guanine → H+ + Guanine + tRNA queuine | cytosol | 2.4.2.29 | - | -
rxn06500: (S)-2-haloacid halidohydrolase | H2O + (S)-2-Haloacid ⇌ 2 H+ + Halide + (R)-2-Hydroxyacid | cytosol | 3.8.1.2, 3.8.1.10 | - | -
rxn06584: S-(2-Hydroxyacyl)glutathione hydrolase | H2O + S-(2-Hydroxyacyl)glutathione → GSH + 2-Hydroxy carboxylate | cytosol | 3.1.2.6 | - | -
rxn08171: arsenate reductase | 2 GSH + 2 H+ + Arsenate ⇌ H2O + Oxidized glutathione + Arsenite | cytosol | 1.20.4.1 | - | -
rxn06624: Aminoacyl-tRNA aminoacylhydrolase | H2O + N-Substituted aminoacyl-tRNA → H+ + tRNA + N-Substituted amino acid | cytosol | 3.1.1.29 | - | -
rxn06751: D-Galactosyl-N-acetyl-D-galactosaminyl-(N-acetylneuraminyl)-D- | H2O + GM1 → Galactose + GM2 | cytosol | 3.2.1.23 | - | -
rxn06823: Cyanoglycoside glucohydrolase | H2O + Cyanoglycoside → D-Glucose + Cyanohydrin | cytosol | 3.2.1.21 | - | -
rxn06889 | cis-3-Chloro-2-propene-1-ol → 2 H+ + cis-3-Chloroallyl aldehyde | cytosol | 1.1.1.1 | - | -
rxn06947: Formyl-L-methionyl peptide amidohydrolase | H2O + Formyl-L-methionyl peptide ⇌ Formate + H+ + Methionyl peptide | cytosol | 3.5.1.88 | - | -
rxn06958: rubredoxin:superoxide oxidoreductase | 2 H+ + O2- + Reduced rubredoxin ⇌ H2O2 + Oxidized rubredoxin | cytosol | 1.15.1.2 | - | -
rxn06968: N-carbamoyl-L-amino acid amidohydrolase | H2O + H+ + N-Carbamoyl-L-amino acid ⇌ CO2 + NH3 + L-Amino acid | cytosol | 3.5.1.87 | - | -
rxn07056 | H2O + Amide → NH3 + Carboxylic acid | cytosol | 3.5.1.1, 3.5.1.2, 3.5.1.3, 3.5.1.4, 3.5.1.5, 3.5.1.6, 3.5.1.12, 3.5.1.19, 3.5.1.20, 3.5.1.29, 3.5.1.30, 3.5.1.35, 3.5.1.38, 3.5.1.42, 3.5.1.43, 3.5.1.44 | - | -
rxn07059 | NH3 + Amide → H2O + H+ + Amidines | cytosol | 3.5.3.5, 3.5.3.6, 3.5.3.9, 3.5.3.12, 3.5.3.13 | - | -
rxn07251: NADH:quinone oxidoreductase | NADH + H+ + Chinone → NAD + Quinol | cytosol | 1.6.5.2 | - | -
rxn07846 | 2 GTP ⇌ 2 PPi + cdiGMP | cytosol | 4.6.1.- | - | -
rxn07987: 3-oxoacyl-[acyl-carrier-protein] reductase (n-C12:1) | NADPH + H+ + 3-oxo-cis-dodec-5-enoyl-[acyl-carrier protein] → NADP + (R)-3-hydroxy-cis-dodec-5-enoyl-[acyl-carrier protein] | cytosol | 1.1.1.100 | - | -
rxn07989: 3-oxoacyl-[acyl-carrier-protein] reductase (n-C14:1) | NADPH + H+ + 3-oxo-cis-myristol-7-eoyl-[acyl-carrier protein] → NADP + (R)-3-hydroxy-cis-myristol-7-eoyl-[acyl-carrier protein] | cytosol | 1.1.1.100 | - | -
rxn07991: 3-oxoacyl-[acyl-carrier-protein] reductase (n-C16:1) | NADPH + H+ + 3-oxo-cis-palm-9-eoyl-[acyl-carrier protein] → NADP + (R)-3-hydroxy-cis-palm-9-eoyl-[acyl-carrier protein] | cytosol | 1.1.1.100 | - | -
rxn07992: 3-oxoacyl-[acyl-carrier-protein] reductase (n-C18:0) | NADPH + H+ + 3-Oxooctadecanoyl-[acyl-carrier protein] → NADP + R-3-Hydroxyoctadecanoyl-acyl-carrierprotein- | cytosol | 1.1.1.100 | - | -
rxn07993: 3-oxoacyl-[acyl-carrier-protein] reductase (n-C18:1) | NADPH + H+ + 3-oxo-cis-vacc-11-enoyl-[acyl-carrier protein] → NADP + (R)-3-hydroxy-cis-vacc-11-enoyl-[acyl-carrier protein] | cytosol | 1.1.1.100 | - | -
rxn07994: 3-oxoacyl-[acyl-carrier-protein] reductase (n-C4:0) | NADPH + H+ + Acetoacetyl-ACP → NADP + (R)-3-Hydroxyacyl-[acyl-carrier protein] | cytosol | 1.1.1.100 | - | -
rxn08025: Arbutin 6-phosphate glucohydrolase | H2O + Arbutin-6P → D-glucose-6-phosphate + Quinol | cytosol | 3.2.1.86 | - | -
rxn08114: allantoate amidohydrolase | 2 H2O + 2 H+ + Allantoate → CO2 + 2 NH3 + Ureidoglycolate | cytosol | 3.5.3.9 | - | -
rxn08180: Biotin synthase | S-Adenosyl-L-methionine + S + Dethiobiotin → L-Methionine + H+ + BIOT + 5'-Deoxyadenosine | cytosol | 2.8.1.6 | - | -
rxn08294: diacylglycerol kinase (n-C12:0) | ATP + 1,2-Diacyl-sn-glycerol didodecanoyl → ADP + 1,2-didodecanoyl-sn-glycerol 3-phosphate | cytosol | 2.7.1.107 | - | -
rxn08295: diacylglycerol kinase (n-C14:0) | ATP + 1,2-Diacyl-sn-glycerol ditetradecanoyl → ADP + 1,2-ditetradecanoyl-sn-glycerol 3-phosphate | cytosol | 2.7.1.107 | - | -
rxn08296: diacylglycerol kinase (n-C14:1) | ATP + 1,2-Diacyl-sn-glycerol ditetradec-7-enoyl → ADP + 1,2-ditetradec-7-enoyl-sn-glycerol 3-phosphate | cytosol | 2.7.1.107 | - | -
rxn08297: diacylglycerol kinase (n-C16:0) | ATP + 1,2-Diacyl-sn-glycerol dihexadecanoyl → ADP + 1,2-dihexadecanoyl-sn-glycerol 3-phosphate | cytosol | 2.7.1.107 | - | -
rxn08298: diacylglycerol kinase (n-C16:1) | ATP + 1,2-Diacyl-sn-glycerol dihexadec-9-enoyl → ADP + 1,2-dihexadec-9-enoyl-sn-glycerol 3-phosphate | cytosol | 2.7.1.107 | - | -
rxn08299: diacylglycerol kinase (n-C18:0) | ATP + 1,2-Diacyl-sn-glycerol dioctadecanoyl → ADP + 1,2-dioctadecanoyl-sn-glycerol 3-phosphate | cytosol | 2.7.1.107 | - | -
rxn08300: diacylglycerol kinase (n-C18:1) | ATP + 1,2-Diacyl-sn-glycerol dioctadec-11-enoyl → ADP + 1,2-dioctadec-11-enoyl-sn-glycerol 3-phosphate | cytosol | 2.7.1.107 | - | -
rxn08386: enoyl-[acyl-carrier-protein] reductase (NADH) (n-C12:1) | NADH + H+ + trans-3-cis-5-dodecenoyl-[acyl-carrier protein] → NAD + cis-dodec-5-enoyl-[acyl-carrier protein] | cytosol | 1.3.1.9 | - | -
rxn08390: enoyl-[acyl-carrier-protein] reductase (NADH) (n-C14:1) | NADH + H+ + trans-3-cis-7-myristoleoyl-[acyl-carrier protein] → NAD + Tetradecenoyl-ACP | cytosol | 1.3.1.9 | - | -
rxn08394: enoyl-[acyl-carrier-protein] reductase (NADH) (n-C16:1) | NADH + H+ + trans-3-cis-9-palmitoleoyl-[acyl-carrier protein] → NAD + Hexadecenoyl-ACP | cytosol | 1.3.1.9 | - | -
rxn08396: enoyl-[acyl-carrier-protein] reductase (NADH) (n-C18:0) | NADH + H+ + trans-octadec-2-enoyl-[acyl-carrier protein] → NAD + Octadecanoyl-ACP | cytosol | 1.3.1.9 | - | -
rxn08398: enoyl-[acyl-carrier-protein] reductase (NADH) (n-C18:1) | NADH + H+ + trans-3-cis-11-vacceoyl-[acyl-carrier protein] → NAD + Octadecenoyl-ACP | cytosol | 1.3.1.9 | - | -
rxn08413: 3-hydroxyacyl-CoA dehydratase (3-hydroxyoctadecanoyl-CoA) | H2O + (2E)-Octadecenoyl-CoA → (S)-3-Hydroxyoctadecanoyl-CoA | cytosol | 4.2.1.17 | - | -
rxn08448: fatty-acid-CoA ligase (decanoate transport via vectoral Co-A coupling) | ATP + CoA + H+ + Decanoate → PPi + AMP + Decanoyl-CoA | cytosol | 6.2.1.3 | - | -
rxn08456: fatty-acid-CoA ligase (hexanoate transport via vectoral Co-A coupling) | ATP + CoA + H+ + Hexanoate → PPi + AMP + Hexanoyl-CoA | cytosol | 6.2.1.3 | - | -
rxn08457: fatty-acid-CoA ligase (octanoate transport via vectoral Co-A coupling) | ATP + CoA + H+ + octanoate → PPi + AMP + Octanoyl-CoA | cytosol | 6.2.1.3 | - | -
rxn08668: Glycerophosphodiester phosphodiesterase (Glycerophosphoserine) | H2O + Glycerophosphoserine → L-Serine + Glycerol-3-phosphate | cytosol | 3.1.4.46 | - | -
rxn08803: Lysophospholipase L1 (2-acylglycerophosphoethanolamine, n-C12:0) (periplasm) | H2O + 1-Acyl-sn-glycero-3-phosphoethanolamine dodecanoyl → H+ + Glycerophosphoethanolamine + ddca | cytosol | 3.1.1.5 | - | -
rxn08804: Lysophospholipase L1 (2-acylglycerophosphoethanolamine, n-C14:0) (periplasm) | H2O + 1-Acyl-sn-glycero-3-phosphoethanolamine tetradecanoyl → H+ + Glycerophosphoethanolamine + Myristic acid | cytosol | 3.1.1.5 | - | -
rxn08805: Lysophospholipase L1 (2-acylglycerophosphoethanolamine, n-C14:1) (periplasm) | H2O + 1-Acyl-sn-glycero-3-phosphoethanolamine tetradec-7-enoyl → H+ + Glycerophosphoethanolamine + tetradecenoate | cytosol | 3.1.1.5 | - | -
rxn08806: Lysophospholipase L1 (2-acylglycerophosphoethanolamine, n-C16:0) (periplasm) | H2O + 1-Acyl-sn-glycero-3-phosphoethanolamine hexadecanoyl → H+ + Palmitate + Glycerophosphoethanolamine | cytosol | 3.1.1.5 | - | -
rxn08807: Lysophospholipase L1 (2-acylglycerophosphoethanolamine, n-C16:1) (periplasm) | H2O + 1-Acyl-sn-glycero-3-phosphoethanolamine hexadec-9-enoyl → H+ + Glycerophosphoethanolamine + hexadecenoate | cytosol | 3.1.1.5 | - | -
rxn08808: Lysophospholipase L1 (2-acylglycerophosphoethanolamine, n-C18:0) (periplasm) | H2O + H+ + L-2-Lysophosphatidylethanolamine → Glycerophosphoethanolamine + ocdca | cytosol | 3.1.1.5 | - | -
rxn08809: Lysophospholipase L1 (2-acylglycerophosphoethanolamine, n-C18:1) (periplasm) | H2O + L-2-Lysophosphatidylethanolamine → H+ + Glycerophosphoethanolamine + octadecenoate | cytosol | 3.1.1.5 | - | -
rxn08810: Lysophospholipase L1 (2-acylglycerophosphoglycerol, n-C12:0) (periplasm) | H2O + 1-Acyl-sn-glycero-3-phosphoglycerol dodecanoyl → H+ + ddca + Glycerophosphoglycerol | cytosol | 3.1.1.5 | - | -
rxn08669: Glycerophosphodiester phosphodiesterase (Glycerophosphoglycerol) | H2O + Glycerophosphoglycerol → Glycerol-3-phosphate + Glycerol | cytosol | 3.1.4.46 | - | -
rxn08811: Lysophospholipase L1 (2-acylglycerophosphoglycerol, n-C14:0) (periplasm) | H2O + 1-Acyl-sn-glycero-3-phosphoglycerol tetradecanoyl → H+ + Glycerophosphoglycerol + Myristic acid | cytosol | 3.1.1.5 | - | -
rxn08812: Lysophospholipase L1 (2-acylglycerophosphoglycerol, n-C14:1) (periplasm) | H2O + 1-Acyl-sn-glycero-3-phosphoglycerol tetradec-7-enoyl → H+ + Glycerophosphoglycerol + tetradecenoate | cytosol | 3.1.1.5 | - | -
rxn08813: Lysophospholipase L1 (2-acylglycerophosphoglycerol, n-C16:0) (periplasm) | H2O + 1-Acyl-sn-glycero-3-phosphoglycerol hexadecanoyl → H+ + Palmitate + Glycerophosphoglycerol | cytosol | 3.1.1.5 | - | -
rxn08814: Lysophospholipase L1 (2-acylglycerophosphoglycerol, n-C16:1) (periplasm) | H2O + 1-Acyl-sn-glycero-3-phosphoglycerol hexadec-9-enoyl → H+ + Glycerophosphoglycerol + hexadecenoate | cytosol | 3.1.1.5 | - | -
rxn08815: Lysophospholipase L1 (2-acylglycerophosphoglycerol, n-C18:0) (periplasm) | H2O + 1-Acyl-sn-glycero-3-phosphoglycerol octadecanoyl → H+ + ocdca + Glycerophosphoglycerol | cytosol | 3.1.1.5 | - | -
rxn08816: Lysophospholipase L1 (2-acylglycerophosphoglycerol, n-C18:1) (periplasm) | H2O + 1-Acyl-sn-glycero-3-phosphoglycerol octadec-11-enoyl → H+ + Glycerophosphoglycerol + octadecenoate | cytosol | 3.1.1.5 | - | -
rxn08817: Lysophospholipase L2 (2-acylglycerophosphotidate, n-C12:0) | H2O + 2-dodecanoyl-sn-glycerol 3-phosphate → H+ + Glycerol-3-phosphate + ddca | cytosol | 3.1.1.5 | - | -
rxn08818: Lysophospholipase L2 (2-acylglycerophosphotidate, n-C14:0) | H2O + 2-tetradecanoyl-sn-glycerol 3-phosphate → H+ + Glycerol-3-phosphate + Myristic acid | cytosol | 3.1.1.5 | - | -
rxn08819: Lysophospholipase L2 (2-acylglycerophosphotidate, n-C14:1) | H2O + 2-tetradec-7-enoyl-sn-glycerol 3-phosphate → H+ + Glycerol-3-phosphate + tetradecenoate | cytosol | 3.1.1.5 | - | -
rxn08820: Lysophospholipase L2 (2-acylglycerophosphotidate, n-C16:0) | H2O + 2-hexadecanoyl-sn-glycerol 3-phosphate → H+ + Glycerol-3-phosphate + Palmitate | cytosol | 3.1.1.5 | - | -
rxn08821: Lysophospholipase L2 (2-acylglycerophosphotidate, n-C16:1) | H2O + 2-hexadec-9-enoyl-sn-glycerol 3-phosphate → H+ + Glycerol-3-phosphate + hexadecenoate | cytosol | 3.1.1.5 | - | -
rxn08822: Lysophospholipase L2 (2-acylglycerophosphotidate, n-C18:0) | H2O + 2-octadecanoyl-sn-glycerol 3-phosphate → H+ + Glycerol-3-phosphate + ocdca | cytosol | 3.1.1.5 | - | -
rxn08823: Lysophospholipase L2 (2-acylglycerophosphotidate, n-C18:1) | H2O + 2-octadec-11-enoyl-sn-glycerol 3-phosphate → H+ + Glycerol-3-phosphate + octadecenoate | cytosol | 3.1.1.5 | - | -
rxn08838: Lysophospholipase L2 (2-acylglycerophosphoethanolamine, n-C12:0) | H2O + 2-Acyl-sn-glycero-3-phosphoethanolamine dodecanoyl → H+ + Glycerophosphoethanolamine + ddca | cytosol | 3.1.1.5 | - | -
rxn08839: Lysophospholipase L2 (2-acylglycerophosphoethanolamine, n-C14:0) | H2O + 2-Acyl-sn-glycero-3-phosphoethanolamine tetradecanoyl → H+ + Glycerophosphoethanolamine + Myristic acid | cytosol | 3.1.1.5 | - | -
rxn08840: Lysophospholipase L2 (2-acylglycerophosphoethanolamine, n-C14:1) | H2O + 2-Acyl-sn-glycero-3-phosphoethanolamine tetradec-7-enoyl → H+ + Glycerophosphoethanolamine + tetradecenoate | cytosol | 3.1.1.5 | - | -
rxn08841: Lysophospholipase L2 (2-acylglycerophosphoethanolamine, n-C16:0) | H2O + 2-Acyl-sn-glycero-3-phosphoethanolamine (n-C16:0) → H+ + Palmitate + Glycerophosphoethanolamine | cytosol | 3.1.1.5 | - | -
rxn08842: Lysophospholipase L2 (2-acylglycerophosphoethanolamine, n-C16:1) | H2O + 2-Acyl-sn-glycero-3-phosphoethanolamine hexadec-9-enoyl → H+ + Glycerophosphoethanolamine + hexadecenoate | cytosol | 3.1.1.5 | - | -
rxn08843: Lysophospholipase L2 (2-acylglycerophosphoethanolamine, n-C18:0) | H2O + 2-Acyl-sn-glycero-3-phosphoethanolamine (n-C18:0) → H+ + Glycerophosphoethanolamine + ocdca | cytosol | 3.1.1.5 | - | -
rxn08844: Lysophospholipase L2 (2-acylglycerophosphoethanolamine, n-C18:1) | H2O + 2-Acyl-sn-glycero-3-phosphoethanolamine octadec-11-enoyl → H+ + Glycerophosphoethanolamine + octadecenoate | cytosol | 3.1.1.5 | - | -
rxn08845: Lysophospholipase L2 (2-acylglycerophosphoglycerol, n-C12:0) | H2O + 2-Acyl-sn-glycero-3-phosphoglycerol dodecanoyl → H+ + ddca + Glycerophosphoglycerol | cytosol | 3.1.1.5 | - | -
rxn08846: Lysophospholipase L2 (2-acylglycerophosphoglycerol, n-C14:0) | H2O + 2-Acyl-sn-glycero-3-phosphoglycerol tetradecanoyl → H+ + Glycerophosphoglycerol + Myristic acid | cytosol | 3.1.1.5 | - | -
rxn08847: Lysophospholipase L2 (2-acylglycerophosphoglycerol, n-C14:1) | H2O + 2-Acyl-sn-glycero-3-phosphoglycerol tetradec-7-enoyl → H+ + Glycerophosphoglycerol + tetradecenoate | cytosol | 3.1.1.5 | - | -
rxn08848: Lysophospholipase L2 (2-acylglycerophosphoglycerol, n-C16:0) | H2O + 2-Acyl-sn-glycero-3-phosphoglycerol hexadecanoyl → H+ + Palmitate + Glycerophosphoglycerol | cytosol | 3.1.1.5 | - | -
rxn08849: Lysophospholipase L2 (2-acylglycerophosphoglycerol, n-C16:1) | H2O + 2-Acyl-sn-glycero-3-phosphoglycerol hexadec-9-enoyl → H+ + Glycerophosphoglycerol + hexadecenoate | cytosol | 3.1.1.5 | - | -
rxn08850: Lysophospholipase L2 (2-acylglycerophosphoglycerol, n-C18:0) | H2O + 2-Acyl-sn-glycero-3-phosphoglycerol octadecanoyl → H+ + ocdca + Glycerophosphoglycerol | cytosol | 3.1.1.5 | - | -
rxn08851: Lysophospholipase L2 (2-acylglycerophosphoglycerol, n-C18:1) | H2O + 2-Acyl-sn-glycero-3-phosphoglycerol octadec-11-enoyl → H+ + Glycerophosphoglycerol + octadecenoate | cytosol | 3.1.1.5 | - | -
rxn08857: Lysyl-tRNA synthetase | ATP + L-Lysine + H+ + tRNA(Lys) → PPi + AMP + L-Lysine-tRNA (Lys) | cytosol | 6.1.1.6 | - | -
rxn08926: murein L,D-carboxypeptidase (murein5px4p) (periplasm) | H2O + two disacharide linked murein units, pentapeptide crosslinked tetrapeptide (A2pm->D-ala) (middle of chain) ⇌ Ala-Ala + two disacharide linked murein units, tripeptide crosslinked tetrapeptide (A2pm->D-ala) (middle of chain) | cytosol | 3.4.17.13 | - | -
rxn08928: murein L,D-carboxypeptidase (murein5p5p) (periplasm) | H2O + two linked disacharide pentapeptide murein units (uncrosslinked, middle of chain) ⇌ Ala-Ala + two linked disacharide pentapeptide and tripeptide murein units (uncrosslinked, middle of chain) | cytosol | 3.4.17.13 | - | -
rxn09010: 5'-nucleotidase (dIMP) | H2O + dIMP → Phosphate + H+ + Deoxyinosine | cytosol | 3.1.3.5 | - | -
rxn09176: polyphosphate kinase | ATP + Phosphate + H+ ⇌ ADP + PPi | cytosol | 2.7.4.1 | - | -
rxn09341: UDP-N-acetyl-D-glucosamine pyrophosphohydrolase (periplasm) | H2O + UDP-N-acetylglucosamine → UMP + N-Acetyl-D-glucosamine1-phosphate | cytosol | 3.6.1.45 | - | -
rxn08038: N-acetyl-D-glucosamine 1-phosphatase (periplasm) | H2O + N-Acetyl-D-glucosamine1-phosphate → Phosphate + H+ + N-Acetyl-D-glucosamine | cytosol | 3.1.3.10 | - | -
rxn09348: UDPgalactose pyrophosphohydrolase | H2O + UDP-galactose → UMP + D-Galactose 1-phosphate | cytosol | 3.6.1.45 | - | -
rxn08571: D-galactose 1-phosphatase | H2O + D-Galactose 1-phosphate → Phosphate + H+ + Galactose | cytosol | 3.1.3.10 | - | -
rxn09355: UDP-D-glucuronate pyrophosphohydrolase (periplasm) | H2O + UDPglucuronate → UMP + D-Glucuronate 1-phosphate | cytosol | 3.6.1.45 | - | -
rxn09399: 1,4-alpha-glucan branching enzyme | Amylose ⇌ Glycogen | cytosol | 2.4.1.18 | - | -
rxn05740: cpd00155 phosphorylase | Phosphate + H+ + Glycogen ⇌ Glucose-1-phosphate + glycogen(n-1) | cytosol | 2.4.1.1 | - | -
rxn10363: glycogen phosphorylase | Phosphate + H+ + branching glycogen ⇌ Glucose-1-phosphate + glycogen(n-1)branch | cytosol | 2.4.1.1 | - | -
rxn08615: glycogen synthase (ADPGlc) | ADPglucose + glycogen(n-1) ⇌ ADP + Glycogen | cytosol | 2.4.1.21 | - | -
rxn08605: 1,4-alpha-glucan branching enzyme (glycogen -> bglycogen) | Glycogen ⇌ branching glycogen | cytosol | 2.4.1.18 | - | -
rxn09445: fatty-acid--CoA ligase (n-C26:0), peroxisomal | ATP + CoA + H+ + hexacosanoate → PPi + AMP + Hexacosanoyl-CoA | cytosol | 6.2.1.3 | - | -
rxn09446: fatty-acid--CoA ligase (n-C24:0), peroxisomal | ATP + CoA + H+ + tetracosanoate → PPi + AMP + Lignoceroyl-CoA | cytosol | 6.2.1.3 | - | -
rxn09447: fatty-acid--CoA ligase (octadecynoate) | ATP + CoA + H+ + octadecynoate → PPi + AMP + Octadecynoyl-CoA | cytosol | 6.2.1.3 | - | -
rxn09473: 3-hydroxyacyl-CoA dehydratase (3-hydroxyhexacosyl-CoA), peroxisomal | H2O + trans-Hexacos-2-enoyl-CoA ⇌ (S)-3-Hydroxyhexacosyl-CoA | cytosol | 4.2.1.17 | - | -
rxn09531: biotin synthase | S + Dethiobiotin → 2 H+ + BIOT | cytosol | 2.8.1.6 | - | -
rxn09615: mevalonate kinase (gtp) | GTP + Mevalonic acid → GDP + 5-phosphomevalonate | cytosol | 2.7.1.36 | - | -
rxn09633: 4-amino-5-hydroxymethyl-2-methylpyrimidine synthetase | AIR → Phosphate + Glycolaldehyde + Toxopyrimidine | cytosol | - | - | -
rxn09952: alpha-amylase | Starch ⇌ Dextrin | cytosol | 3.2.1.1 | - | -
rxn09988: alpha-N-arabinofuranosidase | 2 H2O + Arabinan ⇌ 3 L-Arabinose | cytosol | 3.2.1.55 | - | -
rxn09991: 3-phytase | H2O + Phytate → Phosphate + H+ + Inositol 1,3,4,5,6-pentakisphosphate | cytosol | 3.1.3.8 | - | -
rxn09992: Salicin 6-phosphate glucohydrolase | H2O + Salicin-6P → D-glucose-6-phosphate + Saligenin | cytosol | 3.2.1.86 | - | -
rxn10019: fatty-acid--CoA ligase (Iso-C16:1) | ATP + CoA + Fatty acid (Iso-C16:1) → PPi + AMP + Iso-C16:1 CoA | cytosol | 6.2.1.3 | - | -
rxn10020: fatty-acid--CoA ligase (anteiso-C17:1) | ATP + CoA + Fatty acid (Anteiso-C17:1) → PPi + AMP + Anteiso-C17:1 CoA | cytosol | 6.2.1.3 | - | -
rxn10021: fatty-acid--CoA ligase (Iso-C17:1) | ATP + CoA + Fatty acid (Iso-C17:1) → PPi + AMP + Iso-C17:1 CoA | cytosol | 6.2.1.3 | - | -
rxn10054: dCMP deaminase (CMP) | H2O + CMP + H+ → NH3 + UMP | cytosol | 3.5.4.12 | - | -
rxn10056: NAD kinase (GTP) | NAD + GTP → NADP + GDP | cytosol | 2.7.1.23 | - | -
rxn10058: NAD kinase (dGTP) | NAD + dGTP → NADP + dGDP | cytosol | 2.7.1.23 | - | -
rxn10060: NAD kinase (dTTP) | NAD + TTP → NADP + dTDP | cytosol | 2.7.1.23 | - | -
rxn10075: 2,3-diketo-5-methylthio-1-phosphopentane degradation reaction | 3 H2O + 2,3-diketo5-methylthio-1-phosphopentane → Phosphate + Formate + 7 H+ + 4-methylthio 2-oxobutyrate | cytosol | - | - | -
rxn10091: cob(I)alamin adenosyltransferase | H2O + ATP + Cbl ⇌ Phosphate + PPi + Calomide | cytosol | 2.5.1.17 | - | -
rxn10107: Phosphatidylglycerol phosphate phosphatase (Ecoli) | H2O + Phosphatidylglycerophosphate → Phosphate + H+ + Phospatidylglycerol (Ecoli) | cytosol | 3.1.3.27 | - | -
rxn10192: CDP-glycerol:poly(glycerophosphate) glycerophosphotransferase | 45 CDPglycerol + N-Acetyl-beta-D-mannosaminyl-1,4-N-acetyl-D- glucosaminyldiphosphoundecaprenol → 45 CMP + Prenol-45n teichoic acid | cytosol | 2.7.8.12 | - | -
rxn10232: isoheptadecanoyl-phosphatidylserine decarboxylase | CO2 + Diisoheptadecanoylphosphatidylethanolamine → 2 H+ + Diisoheptadecanoylphosphatidylserine | cytosol | 4.1.1.65 | - | -
rxn10233: anteisoheptadecanoyl-phosphatidylserine decarboxylase | CO2 + Dianteisoheptadecanoylphosphatidylethanolamine → 2 H+ + Dianteisoheptadecanoylphosphatidylserine | cytosol | 4.1.1.65 | - | -
rxn10234: isotetradecanoyl-phosphatidylserine decarboxylase | CO2 + Diisotetradecanoylphosphatidylethanolamine → 2 H+ + Diisotetradecanoylphosphatidylserine | cytosol | 4.1.1.65 | - | -
rxn10235: isopentadecanoyl-phosphatidylserine decarboxylase | CO2 + Diisopentadecanoylphosphatidylethanolamine → 2 H+ + Diisopentadecanoylphosphatidylserine | cytosol | 4.1.1.65 | - | -
rxn10236: anteisopentadecanoyl-phosphatidylserine decarboxylase | CO2 + Dianteisopentadecanoylphosphatidylethanolamine → 2 H+ + Dianteisopentadecanoylphosphatidylserine | cytosol | 4.1.1.65 | - | -
rxn10237: isohexadecanoyl-phosphatidylserine decarboxylase | CO2 + Diisohexadecanoylphosphatidylethanolamine → 2 H+ + Diisohexadecanoylphosphatidylserine | cytosol | 4.1.1.65 | - | -
rxn10253: isoheptadecanoyl-Diacylglycerol kinase | ATP + 1,2-Diisoheptadecanoyl-sn-glycerol → ADP + 1,2-diisoheptadecanoyl-sn-glycerol 3-phosphate | cytosol | 2.7.1.107 | - | -
rxn10254: anteisoheptadecanoyl-Diacylglycerol kinase | ATP + 1,2-Dianteisoheptadecanoyl-sn-glycerol → ADP + 1,2-dianteisoheptadecanoyl-sn-glycerol 3-phosphate | cytosol | 2.7.1.107 | - | -
rxn10255: isotetradecanoyl-Diacylglycerol kinase | ATP + 1,2-Diisotetradecanoyl-sn-glycerol → ADP + 1,2-diisotetradecanoyl-sn-glycerol 3-phosphate | cytosol | 2.7.1.107 | - | -
rxn10256: isopentadecanoyl-Diacylglycerol kinase | ATP + 1,2-Diisopentadecanoyl-sn-glycerol → ADP + 1,2-diisopentadecanoyl-sn-glycerol 3-phosphate | cytosol | 2.7.1.107 | - | -
rxn10257: anteisopentadecanoyl-Diacylglycerol kinase | ATP + 1,2-Dianteisopentadecanoyl-sn-glycerol → ADP + 1,2-dianteisopentadecanoyl-sn-glycerol 3-phosphate | cytosol | 2.7.1.107 | - | -
rxn10258: isohexadecanoyl-Diacylglycerol kinase | ATP + 1,2-Diisohexadecanoyl-sn-glycerol → ADP + 1,2-diisohexadecanoyl-sn-glycerol 3-phosphate | cytosol | 2.7.1.107 | - | -
rxn10289: palmitoyl-lipoteichoic acid synthesis (n=24), linked, unsubstituted | 24 CDPglycerol + Diglucosyl-1,2 dipalmitoylglycerol → 24 CMP + Palmitoyllipoteichoic acid (n=24), linked, unsubstituted | cytosol | 2.7.8.12 | - | -
rxn10290: myristoyl-lipoteichoic acid synthesis (n=24), linked, unsubstituted | 24 CDPglycerol + Diglucosyl-1,2 dimyristoylglycerol → 24 CMP + Myristoyllipoteichoic acid (n=24), linked, unsubstituted | cytosol | 2.7.8.12 | - | -
rxn10291: stearoyl-lipoteichoic acid synthesis (n=24), linked, unsubstituted | 24 CDPglycerol + Diglucosyl-1,2 distearoylglycerol → 24 CMP + Stearoyllipoteichoic acid (n=24), linked, unsubstituted | cytosol | 2.7.8.12 | - | -
rxn10292: isoheptadecanoyl-lipoteichoic acid synthesis (n=24), linked, unsubstituted | 24 CDPglycerol + Diglucosyl-1,2 diisoheptadecanoylglycerol → 24 CMP + Isoheptadecanoyllipoteichoic acid (n=24), linked, unsubstituted | cytosol | 2.7.8.12 | - | -
rxn10293: anteisoheptadecanoyl-lipoteichoic acid synthesis (n=24), linked, unsubstituted | 24 CDPglycerol + Diglucosyl-1,2 dianteisoheptadecanoylglycerol → 24 CMP + Anteisoheptadecanoyllipoteichoic acid (n=24), linked, unsubstituted | cytosol | 2.7.8.12 | - | -
rxn10294: isotetradecanoyl-lipoteichoic acid synthesis (n=24), linked, unsubstituted | 24 CDPglycerol + Diglucosyl-1,2 diisotetradecanoylglycerol → 24 CMP + Isotetradecanoyllipoteichoic acid (n=24), linked, unsubstituted | cytosol | 2.7.8.12 | - | -
rxn10295: isopentadecanoyl-lipoteichoic acid synthesis (n=24), linked, unsubstituted | 24 CDPglycerol + Diglucosyl-1,2 diisopentadecanoylglycerol → 24 CMP + Isopentadecanoyllipoteichoic acid (n=24), linked, unsubstituted | cytosol | 2.7.8.12 | - | -
rxn10296: anteisopentadecanoyl-lipoteichoic acid synthesis (n=24), linked, unsubstituted | 24 CDPglycerol + Diglucosyl-1,2 dianteisopentadecanoylglycerol → 24 CMP + Anteisopentadecanoyllipoteichoic acid (n=24), linked, unsubstituted | cytosol | 2.7.8.12 | - | -
rxn10297: isohexadecanoyl-lipoteichoic acid synthesis (n=24), linked, unsubstituted | 24 CDPglycerol + Diglucosyl-1,2 diisohexadecanoylglycerol → 24 CMP + Isohexadecanoyllipoteichoic acid (n=24), linked, unsubstituted | cytosol | 2.7.8.12 | - | -
rxn10404: fatty-acid--CoA ligase (Iso-C14:0) | ATP + CoA + H+ + fa1 → PPi + AMP + Iso-C14:0 CoA | cytosol | 6.2.1.3 | - | -
rxn10405: fatty-acid--CoA ligase (anteiso-C15:0) | ATP + CoA + H+ + fa4 → PPi + AMP + Anteiso-C15:0 CoA | cytosol | 6.2.1.3 | - | -
rxn10406: fatty-acid--CoA ligase (Iso-C15:0) | ATP + CoA + H+ + fa3 → PPi + AMP + Iso-C15:0 CoA | cytosol | 6.2.1.3 | - | -
rxn10407: fatty-acid--CoA ligase (Iso-C16:0) | ATP + CoA + H+ + fa6 → PPi + AMP + Iso-C16:0 CoA | cytosol | 6.2.1.3 | - | -
rxn10408: fatty-acid--CoA ligase (anteiso-C17:0) | ATP + CoA + H+ + fa12 → PPi + AMP + Anteiso-C17:0 CoA | cytosol | 6.2.1.3 | - | -
rxn10409: fatty-acid--CoA ligase (Iso-C17:0) | ATP + CoA + H+ + fa11 → PPi + AMP + Iso-C17:0 CoA | cytosol | 6.2.1.3 | - | -
rxn11548: S-Adenosyl-L-methionine:tRNA (guanine-N1-)-methyltransferase | S-Adenosyl-L-methionine + tRNA guanine → S-Adenosyl-homocysteine + H+ + tRNA containing N1-methylguanine | cytosol | 2.1.1.31 | - | -
rxn11550: S-Adenosyl-L-methionine:tRNA (guanine-N7-)-methyltransferase | S-Adenosyl-L-methionine + tRNA guanine → S-Adenosyl-homocysteine + tRNA containing N7-methylguanine | cytosol | 2.1.1.33 | - | -
rxn11599 | H2O + Penicillin G → H+ + Benzylpenicilloic acid | cytosol | 3.5.2.6 | - | -
rxn11663: 4-(phosphonooxy)threonine:NAD oxidoreductase | NAD + 4-(Phosphonooxy)-threonine ⇌ NADH + CO2 + 3-Amino-2-oxopropyl phosphate | cytosol | 1.1.1.262 | - | -
rxn12218: ferrochelatase | Fe2+ + Protoporphyrin ⇌ Heme + 2 H+ | cytosol | - | - | -
rxn12778: adenine phosphoribosyltransferase | PPi + AICAR ⇌ PRPP + C04051 | cytosol | 2.4.2.7 | - | -
rxn13420: 3-Hydroxybutyryl-CoA-hydratase | H2O + Crotonyl-CoA ⇌ 3-Hydroxybutyryl-CoA | cytosol | - | - | -
rxn13421: 3-Hydroxybutyryl-CoA-reductase | NAD + 3-Hydroxybutyryl-CoA ⇌ NADH + H+ + Acetoacetyl-CoA | cytosol | - | - | -
rxn13705: ferredoxin-NADP reductase | NADP + H+ + ferrodoxin (reduced form 4:2) ⇌ NADPH + ferrodoxin (oxidized form 4:2) | cytosol | 1.18.1.2 | - | -
rxn13741: proline oxidase | L-Proline + Ubiquinone-8 → H+ + 1-Pyrroline-5-carboxylate + Ubiquinol-8 | cytosol | 1.5.1.2 | - | -
rxn13936: Peptidoglycan subunit synthesis | 2 Undecaprenyl-diphospho-N-acetylmuramoyl--N-acetylglucosamine-L-ala-D-glu-meso-2-6-diaminopimeloyl-D-ala-D-ala → 2 H+ + 2 Bactoprenyl diphosphate + two linked disacharide pentapeptide murein units (uncrosslinked, middle of chain) | cytosol | - | - | -
rxn14132: [enzyme]-S-sulfanylcysteine:tRNA-uridine sulfurtransferase(ATP-hydrolysing) | ATP + tRNA uridine + C15812 ⇌ PPi + AMP + C15811 + tRNA containing s2U | cytosol | 2.8.1.4 | - | -
rxn01210: 10-Formyltetrahydrofolate:L-glutamate ligase (ADP-forming) | ATP + L-Glutamate + 10-Formyltetrahydrofolate → ADP + Phosphate + H+ + 10-Formyl-THF-L-glutamate | cytosol | 6.3.2.12, 6.3.2.17 | - | -
rxn06882: 10-Formyltetrahydrofolyl L-glutamate:L-glutamate gamma-ligase | ATP + L-Glutamate + 10-Formyl-THF-L-glutamate → ADP + Phosphate + H+ + 10-Formyl-THF-polyglutamate | cytosol | 6.3.2.17 | - | -
rxn02236: Aromatic-amino-acid:2-oxoglutarate aminotransferase | L-Glutamate + Aromatic oxo acid → 2-Oxoglutarate + 3 H+ + Aromatic amino acid | cytosol | 2.6.1.57 | - | -
rxn02339: 4-Hydroxy-L-glutamate:2-oxoglutarate aminotransferase | 2-Oxoglutarate + 4-Hydroxy-L-glutamate ⇌ L-Glutamate + 4-Hydroxy-2-oxoglutarate | cytosol | 2.6.1.23, 2.6.1.1 | - | -
rxn11732 | NADH + 2-Oxoglutarate + H+ → NAD + 2-Hydroxyglutarate | cytosol | 1.1.1.95 | - | -